Squalene and cholesterol synthesis in Staphylococcus arlettae CVD059
Subsystem of AGORA2 Staphylococcus arlettae CVD059, a genome-scale metabolic model of Staphylococcus arlettae CVD059, version 2.01. It holds 6 reactions and 8 genes.

1. Hydroxymethylglutaryl CoA reductase (ir) (HMGCOARxi), EC 1.1.1.88
   2 H+ + Hydroxymethylglutaryl-CoA + 2 NADH -> CoA + (R)-mevalonate + 2 NAD+  (cytosol)
   Genes: g.25560.CDS.474

2. Mevalonate Kinase (ATP) Cytosol (MEVK1c)
   ATP + (R)-mevalonate -> (R)-5-phosphonatomevalonate(3-) + ADP + H+  (cytosol)
   Genes: g.25560.CDS.2016 or g.25560.CDS.263

3. Phosphomevalonate Kinase, Cytosol (PMEVKc)
   (R)-5-phosphonatomevalonate(3-) + ATP -> (R)-5-Diphosphomevalonate + ADP  (cytosol)
   Genes: g.25560.CDS.2421

4. Diphosphomevalonate Decarboxylase, Cytosol (DPMVDc)
   (R)-5-Diphosphomevalonate + ATP -> ADP + CO2 + Isopentenyl diphosphate + phosphate  (cytosol)
   Genes: g.25560.CDS.2500

5. Isopentenyl-Diphosphate D-Isomerase (IPDDI), EC 5.3.3.2
   Isopentenyl diphosphate <-> Dimethylallyl diphosphate  (cytosol)
   Genes: g.25560.CDS.1798 or g.25560.CDS.1038

6. Hydroxymethylglutaryl CoA synthase (HMGCOAS), EC 2.3.3.10
   CoA + H+ + Hydroxymethylglutaryl-CoA <-> Acetoacetyl-CoA + Acetyl-CoA + H2O  (cytosol)
   Genes: g.25560.CDS.558